A KEGG organism pathway
Organism: Rhizobium croatiense (Prokaryotes > Bacteria > Alphaproteobacteria > Rhizobium)
Genes are placed on KEGG's reference pathway by orthology. The organism may not use every step.

## Reaction sequence 1 (genes listed for only part of it)
1. Palmitoyl-CoA => trans-Hexadec-2-enoyl-CoA. Palmitoyl-CoA + FAD <=> trans-Hexadec-2-enoyl-CoA + FADH2 (R01279, EC 1.3.8.7). Catalysed by acyl-CoA dehydrogenase: PYR68_19225.
2. trans-Hexadec-2-enoyl-CoA <=> (S)-3-Hydroxyhexadecanoyl-CoA. (S)-3-Hydroxyhexadecanoyl-CoA <=> trans-Hexadec-2-enoyl-CoA + H2O (R04738, EC 4.2.1.17). Catalysed by enoyl-CoA hydratase: PYR68_21515; 3-hydroxyacyl-CoA dehydrogenase / enoyl-CoA hydratase / 3-hydroxybutyryl-CoA epimerase: PYR68_01165.
3. (S)-3-Hydroxyhexadecanoyl-CoA <=> 3-Oxopalmitoyl-CoA. (S)-3-Hydroxyhexadecanoyl-CoA + NAD+ <=> 3-Oxopalmitoyl-CoA + NADH + H+ (R04737, EC 1.1.1.35). Catalysed by 3-hydroxyacyl-CoA dehydrogenase / enoyl-CoA hydratase / 3-hydroxybutyryl-CoA epimerase: PYR68_01165.
4. 3-Oxopalmitoyl-CoA <=> Tetradecanoyl-CoA + Acetyl-CoA. Reaction R03991. No gene is listed for this step.
5. Tetradecanoyl-CoA => trans-Tetradec-2-enoyl-CoA. Tetradecanoyl-CoA + FAD <=> trans-Tetradec-2-enoyl-CoA + FADH2 (R03990, EC 1.3.8.7). Catalysed by acyl-CoA dehydrogenase: PYR68_19225.
6. trans-Tetradec-2-enoyl-CoA <=> (S)-3-Hydroxytetradecanoyl-CoA. (S)-3-Hydroxytetradecanoyl-CoA <=> trans-Tetradec-2-enoyl-CoA + H2O (R04740, EC 4.2.1.17). Catalysed by enoyl-CoA hydratase: PYR68_21515; 3-hydroxyacyl-CoA dehydrogenase / enoyl-CoA hydratase / 3-hydroxybutyryl-CoA epimerase: PYR68_01165.
7. (S)-3-Hydroxytetradecanoyl-CoA <=> 3-Oxotetradecanoyl-CoA. (S)-3-Hydroxytetradecanoyl-CoA + NAD+ <=> 3-Oxotetradecanoyl-CoA + NADH (R04739, EC 1.1.1.35). Catalysed by 3-hydroxyacyl-CoA dehydrogenase / enoyl-CoA hydratase / 3-hydroxybutyryl-CoA epimerase: PYR68_01165.
8. 3-Oxotetradecanoyl-CoA <=> Lauroyl-CoA + Acetyl-CoA. Reaction R03858. No gene is listed for this step.
9. Lauroyl-CoA => 2-trans-Dodecenoyl-CoA. Lauroyl-CoA + FAD <=> 2-trans-Dodecenoyl-CoA + FADH2 (R03857, EC 1.3.8.7). Catalysed by acyl-CoA dehydrogenase: PYR68_19225.
10. 2-trans-Dodecenoyl-CoA <=> (S)-3-Hydroxydodecanoyl-CoA. (S)-3-Hydroxydodecanoyl-CoA <=> 2-trans-Dodecenoyl-CoA + H2O (R04170, EC 4.2.1.17). Catalysed by enoyl-CoA hydratase: PYR68_21515; 3-hydroxyacyl-CoA dehydrogenase / enoyl-CoA hydratase / 3-hydroxybutyryl-CoA epimerase: PYR68_01165.
11. (S)-3-Hydroxydodecanoyl-CoA <=> 3-Oxododecanoyl-CoA. (S)-3-Hydroxydodecanoyl-CoA + NAD+ <=> 3-Oxododecanoyl-CoA + NADH + H+ (R04741, EC 1.1.1.35). Catalysed by 3-hydroxyacyl-CoA dehydrogenase / enoyl-CoA hydratase / 3-hydroxybutyryl-CoA epimerase: PYR68_01165.
12. 3-Oxododecanoyl-CoA <=> Decanoyl-CoA + Acetyl-CoA. Reaction R04742. No gene is listed for this step.
13. Decanoyl-CoA => trans-Dec-2-enoyl-CoA. Decanoyl-CoA + FAD <=> trans-Dec-2-enoyl-CoA + FADH2 (R04754, EC 1.3.8.7). Catalysed by acyl-CoA dehydrogenase: PYR68_19225.
14. trans-Dec-2-enoyl-CoA <=> (S)-Hydroxydecanoyl-CoA. (S)-Hydroxydecanoyl-CoA <=> trans-Dec-2-enoyl-CoA + H2O (R04744, EC 4.2.1.17). Catalysed by enoyl-CoA hydratase: PYR68_21515; 3-hydroxyacyl-CoA dehydrogenase / enoyl-CoA hydratase / 3-hydroxybutyryl-CoA epimerase: PYR68_01165.
15. (S)-Hydroxydecanoyl-CoA <=> 3-Oxodecanoyl-CoA. Reaction R04743. No gene is listed for this step.
16. 3-Oxodecanoyl-CoA <=> Octanoyl-CoA + Acetyl-CoA. Reaction R03778. No gene is listed for this step.
17. Octanoyl-CoA => trans-Oct-2-enoyl-CoA. Octanoyl-CoA + FAD <=> trans-Oct-2-enoyl-CoA + FADH2 (R03777, EC 1.3.8.7). Catalysed by acyl-CoA dehydrogenase: PYR68_19225.
18. trans-Oct-2-enoyl-CoA <=> (S)-3-Hydroxyoctanoyl-CoA. (S)-3-Hydroxyoctanoyl-CoA <=> trans-Oct-2-enoyl-CoA + H2O (R04746, EC 4.2.1.17). Catalysed by enoyl-CoA hydratase: PYR68_21515; 3-hydroxyacyl-CoA dehydrogenase / enoyl-CoA hydratase / 3-hydroxybutyryl-CoA epimerase: PYR68_01165.
19. (S)-3-Hydroxyoctanoyl-CoA <=> 3-Oxooctanoyl-CoA. (S)-3-Hydroxyoctanoyl-CoA + NAD+ <=> 3-Oxooctanoyl-CoA + NADH + H+ (R04745, EC 1.1.1.35). Catalysed by 3-hydroxyacyl-CoA dehydrogenase / enoyl-CoA hydratase / 3-hydroxybutyryl-CoA epimerase: PYR68_01165.
20. 3-Oxooctanoyl-CoA <=> Hexanoyl-CoA + Acetyl-CoA. Reaction R04747. No gene is listed for this step.
21. Hexanoyl-CoA => trans-Hex-2-enoyl-CoA. Hexanoyl-CoA + FAD <=> trans-Hex-2-enoyl-CoA + FADH2 (R04751, EC 1.3.8.7). Catalysed by acyl-CoA dehydrogenase: PYR68_19225.
22. trans-Hex-2-enoyl-CoA <=> (S)-Hydroxyhexanoyl-CoA. (S)-Hydroxyhexanoyl-CoA <=> trans-Hex-2-enoyl-CoA + H2O (R04749, EC 4.2.1.17). Catalysed by enoyl-CoA hydratase: PYR68_21515; 3-hydroxyacyl-CoA dehydrogenase / enoyl-CoA hydratase / 3-hydroxybutyryl-CoA epimerase: PYR68_01165.
23. (S)-Hydroxyhexanoyl-CoA <=> 3-Oxohexanoyl-CoA. (S)-Hydroxyhexanoyl-CoA + NAD+ <=> 3-Oxohexanoyl-CoA + NADH + H+ (R04748, EC 1.1.1.35). Catalysed by 3-hydroxyacyl-CoA dehydrogenase / enoyl-CoA hydratase / 3-hydroxybutyryl-CoA epimerase: PYR68_01165.
24. 3-Oxohexanoyl-CoA <=> Butanoyl-CoA + Acetyl-CoA. Acetyl-CoA + Butanoyl-CoA <=> CoA + 3-Oxohexanoyl-CoA (R01177, EC 2.3.1.9). Catalysed by acetyl-CoA C-acetyltransferase: PYR68_01160, PYR68_19100.
25. Butanoyl-CoA => Crotonoyl-CoA. Butanoyl-CoA + FAD <=> FADH2 + Crotonoyl-CoA (R01175, EC 1.3.8.7). Catalysed by acyl-CoA dehydrogenase: PYR68_19225.
26. Crotonoyl-CoA <=> (S)-3-Hydroxybutanoyl-CoA. (S)-3-Hydroxybutanoyl-CoA <=> Crotonoyl-CoA + H2O (R03026, EC 4.2.1.17). Catalysed by enoyl-CoA hydratase: PYR68_21515; 3-hydroxyacyl-CoA dehydrogenase / enoyl-CoA hydratase / 3-hydroxybutyryl-CoA epimerase: PYR68_01165.
27. (S)-3-Hydroxybutanoyl-CoA <=> Acetoacetyl-CoA. (S)-3-Hydroxybutanoyl-CoA + NAD+ <=> Acetoacetyl-CoA + NADH + H+ (R01975, EC 1.1.1.35). Catalysed by 3-hydroxyacyl-CoA dehydrogenase / enoyl-CoA hydratase / 3-hydroxybutyryl-CoA epimerase: PYR68_01165.
28. Acetoacetyl-CoA <=> Acetyl-CoA. 2 Acetyl-CoA <=> CoA + Acetoacetyl-CoA (R00238, EC 2.3.1.9). Catalysed by acetyl-CoA C-acetyltransferase: PYR68_01160, PYR68_19100.

## Further reactions
- Hexadecanoic acid <=> Palmitoyl-CoA. ATP + Hexadecanoic acid + CoA <=> AMP + Palmitoyl-CoA + Diphosphate (R01280, EC 6.2.1.3). Catalysed by long-chain-fatty-acid---CoA ligase: PYR68_00610.
- (S)-3-Hydroxybutanoyl-CoA <=> (R)-3-Hydroxybutanoyl-CoA (R03276, EC 5.1.2.3). Catalysed by 3-hydroxyacyl-CoA dehydrogenase / enoyl-CoA hydratase / 3-hydroxybutyryl-CoA epimerase: PYR68_01165.
- Acyl-carrier protein + Long-chain fatty acid <=> Long-chain acyl-[acyl-carrier protein]. ATP + Long-chain fatty acid + Acyl-carrier protein <=> AMP + Diphosphate + Long-chain acyl-[acyl-carrier protein] (R01406, EC 6.2.1.20). Catalysed by acyl-[acyl-carrier-protein]-phospholipid O-acyltransferase / long-chain-fatty-acid--[acyl-carrier-protein] ligase: PYR68_03340.
- Primary alcohol <=> Aldehyde. Primary alcohol + NAD+ <=> Aldehyde + NADH + H+ (R00623, EC 1.1.1.1). Catalysed by alcohol dehydrogenase: PYR68_04270, PYR68_10710, PYR68_12870; S-(hydroxymethyl)glutathione dehydrogenase / alcohol dehydrogenase: PYR68_09535.
- Oxidized rubredoxin => Reduced rubredoxin. 2 Reduced rubredoxin + NAD+ + H+ <=> 2 Oxidized rubredoxin + NADH (R02000, EC 1.18.1.3). Catalysed by 3-phenylpropionate/trans-cinnamate dioxygenase ferredoxin reductase component: PYR68_05160.

Name of this pathway: Fatty acid degradation - Rhizobium croatiense
KEGG pathway rct00071
Class: Metabolism > Lipid metabolism

## Modules complete in this genome
- beta-Oxidation, acyl-CoA synthesis (M00086)
